L-arabinose degradation via L-ribulose in Sphingobacterium detergens

Class: Carbohydrate degradation. Proteins placed by automatic annotation (unreviewed entries).

Sub-pathway: D-xylulose 5-phosphate from L-arabinose (bacterial route)
Step 1 of 3: L-arabinose isomerase (EC 5.3.1.4). Genes: araA (DFQ12_0709, A0A420BGP5)
  beta-L-arabinopyranose = L-ribulose [RHEA:14821]
Step 2 of 3: ribulokinase (EC 2.7.1.16). Genes: DFQ12_0711 (A0A420BGP2)
  L-ribulose + ATP = L-ribulose 5-phosphate + ADP + H(+) [RHEA:22072]
